Coenzyme A biosynthesis in Halorhodospira halochloris

Class: Cofactor biosynthesis. Proteins placed by automatic annotation (unreviewed entries).

Sub-pathway: CoA from (R)-pantothenate
Step 1 of 5: pantothenate kinase (EC 2.7.1.33). Genes: coaX (HH1059_22410, A0A0X8XBJ6)
  (R)-pantothenate + ATP = (R)-4'-phosphopantothenate + ADP + H(+) [RHEA:16373]
Step 3 of 5: phosphopantothenoylcysteine decarboxylase (EC 4.1.1.36); phosphopantothenate--cysteine ligase (CTP) (EC 6.3.2.5). Genes: dfp (HH1059_01580, A0A120MZC5)
  N-[(R)-4-phosphopantothenoyl]-L-cysteine + H(+) = (R)-4'-phosphopantetheine + CO2 [RHEA:16793]
  (R)-4'-phosphopantothenate + L-cysteine + CTP = N-[(R)-4-phosphopantothenoyl]-L-cysteine + CMP + diphosphate + H(+) [RHEA:19397]
Step 4 of 5: pantetheine-phosphate adenylyltransferase (EC 2.7.7.3). Genes: coaD (HH1059_01550, A0A0X8XBG4)
  (R)-4'-phosphopantetheine + ATP + H(+) = 3'-dephospho-CoA + diphosphate [RHEA:19801]
Step 5 of 5: dephospho-CoA kinase (EC 2.7.1.24). Genes: coaE (HH1059_17270, A0A0X8XAG8)
  3'-dephospho-CoA + ATP = ADP + CoA + H(+) [RHEA:18245]
